Lipoprotein biosynthesis (diacylglyceryl transfer) in Buttiauxella noackiae ATCC 51607

Class: Protein modification. Proteins placed by automatic annotation (unreviewed entries).

Member: phosphatidylglycerol--prolipoprotein diacylglyceryl transferase (EC 2.5.1.145). Genes: lgt (M979_2670, A0A1B7HLK7)
  L-cysteinyl-[prolipoprotein] + a 1,2-diacyl-sn-glycero-3-phospho-(1'-sn-glycerol) = an S-1,2-diacyl-sn-glyceryl-L-cysteinyl-[prolipoprotein] + sn-glycerol 1-phosphate + H(+) [RHEA:56712]
